map04900 - Saccharomyces cerevisiae (budding yeast)
KEGG pathway sce04900
Organism: Saccharomyces cerevisiae (budding yeast) (Eukaryotes > Fungi > Ascomycetes > Saccharomycetes)

Genes:
  SSA1 (YAL005C): Hsp70 family ATPase SSA1 [K03283]
  FUS3 (YBL016W): mitogen-activated serine/threonine-protein kinase FUS3 [K04371; EC 2.7.11.24]
  SSA3 (YBL075C): Hsp70 family ATPase SSA3 [K03283]
  SSB1 (YDL229W): Hsp70 family ATPase SSB1 [K03283]
  GPA2 (YER020W): guanine nucleotide-binding protein subunit alpha [K04630]
  SSA4 (YER103W): Hsp70 family chaperone SSA4 [K03283]
  TUB2 (YFL037W): beta-tubulin [K07375]
  KSS1 (YGR040W): mitogen-activated serine/threonine-protein kinase KSS1 [K04371; EC 2.7.11.24]
  FOL2 (YGR267C): GTP cyclohydrolase I [K01495; EC 3.5.4.16]
  TOR1 (YJR066W): phosphatidylinositol kinase-related protein kinase TOR1 [K07203; EC 2.7.11.1]
  YJU3 (YKL094W): acylglycerol lipase [K01054; EC 3.1.1.23]
  TGL1 (YKL140W): sterol esterase [K01052; EC 3.1.1.13]
  TOR2 (YKL203C): phosphatidylinositol kinase-related protein kinase TOR2 [K07203; EC 2.7.11.1]
  SSA2 (YLL024C): Hsp70 family chaperone SSA2 [K03283]
  RGR1 (YLR071C): Rgr1p [K15156]
  HSC82 (YMR186W): Hsp90 family chaperone HSC82 [K04079]
  SSB2 (YNL209W): Hsp70 family ATPase SSB2 [K03283]
  RPD3 (YNL330C): histone deacetylase RPD3 [K06067; EC 3.5.1.98]
  STE4 (YOR212W): G protein subunit beta [K04536]
  HSP82 (YPL240C): Hsp90 family chaperone HSP82 [K04079]
